Pathway: Penicillin and cephalosporin biosynthesis - Pseudomonas multiresinivorans
KEGG pathway pmui00311
Organism: Pseudomonas multiresinivorans (Prokaryotes > Bacteria > other Gammaproteobacteria > Pseudomonas)
Genes are placed on KEGG's reference pathway by orthology. The organism may not use every step.
Class: Metabolism > Biosynthesis of other secondary metabolites

## Reactions
- Penicillin => 6-Aminopenicillanate. Penicillin + H2O <=> Carboxylate + 6-Aminopenicillanate (R02170, EC 3.5.1.11). Catalysed by penicillin G amidase: G4G71_04465.

## Other genes on the map
- G4G71_17390: peptidase C45 [K19200]
